Carbon fixation pathways in prokaryotes in Vibrio sp. (strain Ex25)
Subsystem of Path2Models BMID000000141783, a genome-scale metabolic model of Vibrio sp. (strain Ex25). It holds 28 reactions and 75 genes.
The model assigns no subsystems; reactions are grouped by the KEGG pathway of their KEGG reaction, so a group may be only a fragment of its pathway. Arrows are two-way because the pipeline did not curate directions.

reaction | equation | compartment | EC | gene rule | PMID
MNXR4958_i: Succinate:CoA ligase (ADP-forming) | ADP + phosphate + succinyl-CoA(5-) ⇌ CoA + succinate(2-) + ATP | intracellular | 6.2.1.4, 6.2.1.5 | sucD [VEA_004109] or sucC [VEA_004110] | -
MNXR55430_i: Succinate:(acceptor) oxidoreductase | H(+) + succinate(2-) + FAD ⇌ H(+) + FADH2 + fumarate(2-) | intracellular | 1.3.5.1, 1.3.99.1 | frdD [VEA_002234] or frdC [VEA_002235] or VEA_RS03250 [VEA_002236] or frdA [VEA_002237] or VEA_RS12825 [VEA_004113] or sdhA [VEA_004114] or sdhD [VEA_004115] or VEA_004116 | -
MNXR2338_i: (S)-malate hydro-lyase (fumarate-forming) | H2O + fumarate(2-) ⇌ (S)-malate | intracellular | 4.2.1.2 | VEA_RS03095 [VEA_002204] or VEA_RS08120 [VEA_003161] or MetaCyc_GJJG_640_MONOMER or MetaCyc_GJJG_1657_MONOMER | -
MNXR3464_i: (S)-malate:NAD+ oxidoreductase | H(+) + NADH(2-) + oxaloacetate ⇌ NAD(+) + (S)-malate | intracellular | 1.1.1.299, 1.1.1.37, 1.1.1.38 | mdh [VEA_001676] or MetaCyc_GJJG_68_MONOMER | -
MNXR14596_i: succinyl-CoA:malate CoA-transferase | succinyl-CoA(5-) + (S)-malate ⇌ (S)-malyl-CoA + succinate(2-) | intracellular | 2.8.3.- | sucD [VEA_004109] or sucC [VEA_004110] | -
MNXR2899_i: (S)-3-Hydroxybutanoyl-CoA:NAD+ oxidoreductase | H(+) + NADH(2-) + acetoacetyl-CoA(4-) ⇌ (S)-3-hydroxybutanoyl-CoA(4-) + NAD(+) | intracellular | 1.1.1.157, 1.1.1.211, 1.1.1.35 | fadB [VEA_001988] or fadJ [VEA_002857] | -
MNXR1863_i: (S)-3-Hydroxybutanoyl-CoA hydro-lyase | H2O + crotonoyl-CoA(4-) ⇌ (S)-3-hydroxybutanoyl-CoA(4-) | intracellular | 4.2.1.-, 4.2.1.116, 4.2.1.17, 4.2.1.55 | fadB [VEA_001988] or fadJ [VEA_002857] | -
MNXR3644_i: 5-methyltetrahydrofolate:NAD+ oxidoreductase | H(+) + NADH(2-) + (6R)-5,10-methylenetetrahydrofolate ⇌ 5-methyltetrahydrofolate(2-) + NAD(+) | intracellular | 1.5.1.20 | metF [VEA_002308] or MetaCyc_GJJG_756_MONOMER | -
MNXR30609_i: isocitrate hydro-lyase (cis-aconitate-forming) | H2O + cis-aconitate(3-) ⇌ isocitrate(3-) | intracellular | 4.2.1.3 | acnB [VEA_002570] or acnD [VEA_003390] | -
MNXR31729_i: Isocitrate:NADP+ oxidoreductase (decarboxylating) | CO(2) + 2-oxoglutarate + NADPH ⇌ NADP(+) + isocitrate(3-) | intracellular | 1.1.1.42 | VEA_RS12040 [VEA_003959] | -
MNXR8994_i: 3-oxopropanoate:NADP+ oxidoreductase (CoA-malonylating) | H(+) + malonyl-CoA(5-) + NADPH ⇌ CoA + 3-oxopropanoate + NADP(+) | intracellular | 1.2.1.-, 1.2.1.18, 1.2.1.75 | VEA_RS16905 [VEA_000374] or VEA_RS22680 [VEA_001546] | -
MNXR3642_i: 5,10-methylenetetrahydrofolate:NADP+ oxidoreductase | (6R)-5,10-methylenetetrahydrofolate + NADP(+) ⇌ (6R)-5,10-methenyltetrahydrofolate + NADPH | intracellular | 1.5.1.5 | folD [VEA_004081] or MetaCyc_GJJG_2584_MONOMER | -
MNXR3641_i: 5,10-Methenyltetrahydrofolate 5-hydrolase (decyclizing) | H2O + (6R)-5,10-methenyltetrahydrofolate ⇌ H(+) + 10-formyltetrahydrofolate(2-) | intracellular | 3.5.4.9, 6.3.4.3 | folD [VEA_004081] or MetaCyc_GJJG_2584_MONOMER | -
MNXR2319_i: Formate:tetrahydrofolate ligase (ADP-forming) | ATP + formate + (6S)-5,6,7,8-tetrahydrofolate ⇌ 10-formyltetrahydrofolate(2-) + ADP + phosphate | intracellular | 3.5.4.9, 6.3.4.3 | VEA_RS16075 [VEA_000208] or purH [VEA_002185] or purN [VEA_002780] or purT [VEA_003700] or MetaCyc_GJJG_3275_MONOMER | -
MNXR6148_i: formate:NADP+ oxidoreductase | formate + NADP(+) ⇌ CO(2) + NADPH | intracellular | 1.2.1.2, 1.2.1.43 | fdhF [VEA_001399] or VEA_RS09745 [VEA_003492] or fdh3B [VEA_003493] or VEA_RS09755 [VEA_003494] | -
MNXR3972_i: 2-oxoglutarate:ferredoxin oxidoreductase (decarboxylating) | 2 H(+) + CO(2) + 2 reduced ferredoxin + succinyl-CoA(5-) ⇌ CoA + 2 oxidized ferredoxin + 2-oxoglutarate | intracellular | 1.2.7.3 | VEA_RS17320 [VEA_000459] or VEA_RS17325 [VEA_000460] or VEA_RS03705 [VEA_002318] or lpdA [VEA_002552] or odhB [VEA_004111] or sucA [VEA_004112] | -
MNXR56605_i: pyruvate:ferredoxin 2-oxidoreductase (CoA-acetylating) | H(+) + CO(2) + reduced ferredoxin + acetyl-CoA(4-) ⇌ CoA + oxidized ferredoxin + pyruvate | intracellular | 1.2.7.-, 1.2.7.1 | VEA_RS20770 [VEA_001156] or VEA_RS22855 [VEA_001583] or VEA_RS22860 [VEA_001584] or pdhA [VEA_001585] or VEA_RS03705 [VEA_002318] or aceE [VEA_002550] or aceF [VEA_002551] or lpdA [VEA_002552] or pflB [VEA_003976] | -
MNXR4414_i: ATP:pyruvate,water phosphotransferase | H2O + pyruvate + ATP ⇌ 2 H(+) + AMP + phosphoenolpyruvate + phosphate | intracellular | 2.7.9.2 | ppsA [VEA_000648] or pykF [VEA_001645] or pyk [VEA_003011] or MetaCyc_GJJG_3715_MONOMER | -
MNXR4381_i: phosphate:oxaloacetate carboxy-lyase (adding phosphate;phosphoenolpyruvate-forming) | H(+) + oxaloacetate + phosphate ⇌ CO(2) + H2O + phosphoenolpyruvate | intracellular | 4.1.1.31 | ppc [VEA_002310] or pckA [VEA_001896] | -
MNXR4112_i: Pyruvate:carbon-dioxide ligase (ADP-forming) | pyruvate + ATP + bicarbonate ⇌ H(+) + oxaloacetate + ADP + phosphate | intracellular | 6.4.1.1 | VEA_RS04910 [VEA_002524] or oadA [VEA_002525] or VEA_RS04920 [VEA_002526] | -
MNXR389_i: acetyl-CoA:oxaloacetate C-acetyltransferase [(pro-S)-carboxymethyl-forming, ADP-phosphorylating] | CoA + citrate + ATP ⇌ acetyl-CoA(4-) + oxaloacetate + ADP + phosphate | intracellular | 2.3.3.8, 4.1.3.6 | VEA_RS12845 [VEA_004117] | -
MNXR453_i: Acetate:CoA ligase (AMP-forming) | diphosphate(3-) + AMP + acetyl-CoA(4-) ⇌ CoA + acetate + ATP | intracellular | 6.2.1.1 | acs [VEA_002199] or MetaCyc_GJJG_635_MONOMER | -
MNXR390_i: ATP:acetate phosphotransferase | acetyl phosphate(2-) + ADP ⇌ acetate + ATP | intracellular | 2.7.2.1, 2.7.2.15 | VEA_RS22585 [VEA_001527] or VEA_RS07155 [VEA_002968] or MetaCyc_GJJG_4602_MONOMER or MetaCyc_GJJG_1461_MONOMER | -
MNXR341_i: Acetyl-CoA:acetyl-CoA C-acetyltransferase | CoA + acetoacetyl-CoA(4-) ⇌ 2 acetyl-CoA(4-) | intracellular | 2.3.1.16, 2.3.1.9 | VEA_RS16910 [VEA_000375] or VEA_RS17605 [VEA_000519] or VEA_RS22675 [VEA_001545] | -
MNXR4502_i: acetyl-CoA:phosphate acetyltransferase | CoA + acetyl phosphate(2-) ⇌ acetyl-CoA(4-) + phosphate | intracellular | 2.3.1.8 | pta [VEA_002967] or MetaCyc_GJJG_1460_MONOMER | -
MNXR358_i: Acetyl-CoA:carbon-dioxide ligase (ADP-forming) | H(+) + malonyl-CoA(5-) + ADP + phosphate ⇌ acetyl-CoA(4-) + ATP + bicarbonate | intracellular | 6.4.1.2 | accD [VEA_001370] or accC [VEA_002196] or accB [VEA_002197] or accA [VEA_002763] or accD [VEA_002875] | -
MNXR443_i: citrate hydro-lyase (cis-aconitate-forming) | H2O + cis-aconitate(3-) ⇌ citrate | intracellular | 4.2.1.3, 4.2.1.4 | acnB [VEA_002570] or acnD [VEA_003390] or MetaCyc_GJJG_1059_MONOMER | -
MNXR4458_i: 3-Hydroxypropionyl-CoA hydro-lyase | H2O + acryloyl-CoA(4-) ⇌ 3-hydroxypropanoyl-CoA(4-) | intracellular | 4.2.1.116, 4.2.1.17 | fadB [VEA_001988] or fadJ [VEA_002857] | -